Organism: Asparagus officinalis
Source: MapMan bin assignment (PLAZA 5.0)

Genes assigned to this bin (1):
- evm.TU.AsparagusV1_05.1525.V1.1

MapMan bin: Protein biosynthesis > organelle machinery > mitochondrial ribosome > small ribosomal subunit proteome > component mtRPS17
Identifier: 17.7.1.2.15
Parent bin: Protein biosynthesis > organelle machinery > mitochondrial ribosome > small ribosomal subunit proteome
